# Amino acid metabolism > pyruvate group amino acid biosynthesis

Organism: Manihot esculenta
Source: MapMan bin assignment (MapMan store resource 540)

Amino acid metabolism > pyruvate group amino acid biosynthesis > alanine (2):
- LOC110613506 (alanine aminotransferase 1, mitochondrial)
- LOC110626442 (alanine aminotransferase 2)

Amino acid metabolism > pyruvate group amino acid biosynthesis > pyruvate-derived amino acids (25):
- LOC110614665 (branched-chain-amino-acid aminotransferase 2, chloroplastic)
- manes.06g001200
- LOC110617115 (acetolactate synthase 3, chloroplastic)
- manes.s098700
- LOC110605897 (branched-chain-amino-acid aminotransferase 2, chloroplastic)
- LOC110618897 (F-box protein At1g10780)
- LOC110626508 (2-isopropylmalate synthase 2, chloroplastic)
- LOC110628677 (branched-chain amino acid aminotransferase 2, chloroplastic)
- LOC110600767 (acetolactate synthase 2, chloroplastic)
- LOC110629306 (ketol-acid reductoisomerase, chloroplastic)
- LOC110605359 (ketol-acid reductoisomerase, chloroplastic)
- LOC110626790 (3-isopropylmalate dehydrogenase, chloroplastic)
- LOC110629216 (3-isopropylmalate dehydratase small subunit 1)
- LOC110603740 (ketol-acid reductoisomerase, chloroplastic)
- LOC110606928 (branched-chain amino acid aminotransferase 2, chloroplastic)
- LOC110602289 (3-isopropylmalate dehydratase large subunit, chloroplastic)
- LOC110611159 (3-isopropylmalate dehydratase large subunit, chloroplastic)
- LOC110626109 (acetolactate synthase small subunit 2, chloroplastic)
- LOC110628991 (branched-chain amino acid aminotransferase 2, chloroplastic)
- LOC110611160 (3-isopropylmalate dehydratase large subunit, chloroplastic)
- manes.03g150100
- LOC110627279 (acetolactate synthase small subunit 1, chloroplastic)
- manes.01g067800
- LOC110614661 (branched-chain-amino-acid aminotransferase 2, chloroplastic)
- LOC110604799 (acetolactate synthase 1, chloroplastic-like)

Identifier: 4.3
Parent bin: Amino acid metabolism
Child terms with annotated genes: Amino acid metabolism > pyruvate group amino acid biosynthesis > alanine (2); Amino acid metabolism > pyruvate group amino acid biosynthesis > pyruvate-derived amino acids (25)
